Peptidoglycan recycling in Nonomuraea aridisoli

Class: Cell wall biogenesis. Proteins placed by automatic annotation (unreviewed entries).

Member: anhydro-N-acetylmuramic acid kinase (EC 2.7.1.170). Genes: anmK (C1J01_23255, A0A2W2DZ49)
  1,6-anhydro-N-acetyl-beta-muramate + ATP + H2O = N-acetyl-D-muramate 6-phosphate + ADP + H(+) [RHEA:24952]
